DUMP biosynthesis in Burkholderia singularis

Class: Pyrimidine metabolism. Proteins placed by automatic annotation (unreviewed entries).

Sub-pathway: dUMP from dCTP (dUTP route)
Step 1 of 2: dCTP deaminase (EC 3.5.4.13). Genes: dcd (WS67_22690, A0A103DVJ4)
  dCTP + H2O + H(+) = dUTP + NH4(+) [RHEA:22680]
Step 2 of 2: dUTP diphosphatase (EC 3.6.1.23). Genes: dut (WS67_23190, A0A103DVN7)
  dUTP + H2O = dUMP + diphosphate + H(+) [RHEA:10248]
